Glycosaminoglycan degradation in Oryza sativa subsp. japonica
Subsystem of Path2Models BMID000000141346, a genome-scale metabolic model of Oryza sativa subsp. japonica. It holds 4 reactions and 7 genes.
The model assigns no subsystems; reactions are grouped by the KEGG pathway of their KEGG reaction, so a group may be only a fragment of its pathway. Arrows are two-way because the pipeline did not curate directions.

1. R07807_c (MNXR36464_i), EC 3.2.1.23
   H2O + MNXM9338 <-> MNXM7904 + D-galactopyranose  (intracellular)
   Genes: LOC4339457
   KEGG R07807

2. R07810_c (MNXR17572_i), EC 3.2.1.52
   H2O + MNXM7904 <-> N-acetyl-D-galactosamine + MNXM9325  (intracellular)
   Genes: LOC4324914 or LOC4332084 or LOC4337620 or LOC4338802 or LOC4343697
   KEGG R07810

3. R07809_c (MNXR17571_i), EC 3.2.1.52
   H2O + MNXM9280 <-> N-acetyl-D-galactosamine + MNXM9325  (intracellular)
   Genes: LOC4324914 or LOC4332084 or LOC4337620 or LOC4338802 or LOC4343697
   KEGG R07809

4. acetyl_CoA_heparan_alpha_D_glucosaminide_N_acetyltransferase (MNXR17577_i), EC 2.3.1.78
   CoA + MNXM9324 <-> acetyl-CoA(4-) + MNXM9287  (intracellular)
   Genes: LOC4326815
   KEGG R07815